Organism: Bailinhaonella thermotolerans. Proteins placed by automatic annotation (unreviewed entries).

Member: assimilatory sulfite reductase (ferredoxin) (EC 1.8.7.1). Genes: D5H75_25995 (A0A3A4AN52)
  hydrogen sulfide + 6 oxidized [2Fe-2S]-[ferredoxin] + 3 H2O = sulfite + 6 reduced [2Fe-2S]-[ferredoxin] + 7 H(+) [RHEA:23132]

Pathway: nitrate reduction (assimilation) (nitrogen metabolism) in Bailinhaonella thermotolerans.
